MapMan bin: Cell wall organisation > sporopollenin > biosynthesis
Species: Zoysia japonica ssp. nagirizaki
Database: MapMan bin assignment (PLAZA 5.0)
Identifier: 21.8.1
Parent bin: Cell wall organisation > sporopollenin
Child terms with annotated genes: Cell wall organisation > sporopollenin > biosynthesis > transcriptional regulator (MS1) (1); Cell wall organisation > sporopollenin > biosynthesis > transcriptional key regulator (MS188) (1); Cell wall organisation > sporopollenin > biosynthesis > acyl-CoA synthetase (ACS5) (2); Cell wall organisation > sporopollenin > biosynthesis > fatty acyl-CoA reductase (MS2) (2); Cell wall organisation > sporopollenin > biosynthesis > hydroxyalkyl alpha-pyrone synthase (2); Cell wall organisation > sporopollenin > biosynthesis > tetraketide alpha-pyrone reductase (TKPR) (1); Cell wall organisation > sporopollenin > biosynthesis > medium-chain fatty acid hydroxylase (DEX2) (1)

Cell wall organisation > sporopollenin > biosynthesis > transcriptional regulator (MS1) (1):
- Zjn_sc00018.1.g04030.1.sm.mk

Cell wall organisation > sporopollenin > biosynthesis > transcriptional key regulator (MS188) (1):
Zjn_sc00056.1.g00070.1.sm.mk

Cell wall organisation > sporopollenin > biosynthesis > acyl-CoA synthetase (ACS5) (2):
- Zjn_sc00124.1.g00090.1.sm.mk
- Zjn_sc00227.1.g00080.1.am.mk

Cell wall organisation > sporopollenin > biosynthesis > fatty acyl-CoA reductase (MS2) (2):
- Zjn_sc00002.1.g13360.1.am.mk
- Zjn_sc00003.1.g11290.1.am.mk

Cell wall organisation > sporopollenin > biosynthesis > hydroxyalkyl alpha-pyrone synthase (2):
Zjn_sc00001.1.g12370.1.sm.mk, Zjn_sc00020.1.g04680.1.sm.mk

Cell wall organisation > sporopollenin > biosynthesis > tetraketide alpha-pyrone reductase (TKPR) (1):
Zjn_sc00005.1.g07150.1.am.mk

Cell wall organisation > sporopollenin > biosynthesis > medium-chain fatty acid hydroxylase (DEX2) (1):
- Zjn_sc00071.1.g01380.1.sm.mk
